GMP biosynthesis in Pseudorhizobium flavum

Class: Purine metabolism. Proteins placed by automatic annotation (unreviewed entries).

Sub-pathway: GMP from XMP (L-Gln route)
Step 1 of 1: GMP synthase (glutamine-hydrolyzing) (EC 6.3.5.2). Genes: guaA (HNQ75_001584, A0A7X0DD25)
  XMP + L-glutamine + ATP + H2O = GMP + L-glutamate + AMP + diphosphate + 2 H(+) [RHEA:11680]
